noscapine biosynthesis in Chlorella ohadii
Subsystem of Chlorella Ohadii GEM (fayazsoleymani/c_ohadii_GEM), a genome-scale metabolic model of Chlorella ohadii. It holds 3 reactions and 2 genes.

1. reticuline oxidase;(S)-reticuline oxidase, EC 1.21.3.3
   oxygen + (S)-reticuline -> hydrogen peroxide + (S)-scoulerine + H+  (cytoplasm)
   Genes: KAI7835327.1

2. (S)-canadine N-methyltransferase, EC 2.1.1.122
   S-adenosyl-L-methionine + (S)-canadine -> S-adenosyl-L-homocysteine + (S)-N-methylcanadine  (cytoplasm)
   Genes: KAI7836602.1

3. RXN-13809
   (13S,14R)-13-O-acetyl-1,8-dihydroxy-N-methylcanadine -> 3-O-acetyl-4'-O-demethylpapaveroxine + H+  (cytoplasm)